L-serine biosynthesis I

Organism: Zea mays CML103
Source: MaizeGDB_E2P2_CML103 E2P2 pathway table (computationally predicted pathway/genome database)

Identifier: SERSYN-PWY
Pathway class: L-serine Biosynthesis
Linked pathways: 3-phospho-D-glycerate -> glycolysis I (from glucose 6-phosphate); L-serine -> L-tryptophan biosynthesis -> glycine biosynthesis I -> L-cysteine biosynthesis I; 3-phospho-D-glycerate -> Glycolysis
Evidence in the reference record: experimental

Summary (from the reference record of this pathway):
Serine biosynthesis in plants proceeds by two pathways, the so called phosphorylated pathway and the glycolate pathway. In the phosphorylated pathway (depicted here), serine is derived from 3-phosphoglycerate, an intermediate of glycolysis. This pathway also operates in bacteria, yeast, and animals. In the glycolate pathway, which is part of photorespiration (photorespiration), serine is derived from glycolate via glycine. The glycolate pathway dominates in the photosynthetic tissues. Most of the serine produced in this pathway continues with the photorespiration pathway and is returned to Calvin cycle via hydroxypyruvate and glycerate. The phosphorylated pathway is thought to contribute to serine biosynthesis in the dark and in non-photosynthetic tissues. Genes of the phosphorylated pathway are upregulated by high salinity, flood and cold. It indicates that the phosphorylated pathway is also important in supplying serine under environmental stresses.

Reactions in order:
1. 3-phospho-D-glycerate + NAD+ <=> H+ + 3-phosphooxypyruvate + NADH (EC 1.1.1.95; PGLYCDEHYDROG-RXN)
   enzyme: phosphoglycerate dehydrogenase, encoded by Zm00021ab040840, Zm00021ab068510, Zm00021ab097560, Zm00021ab395610, Zm00021ab440150
2. L-glutamate + 3-phosphooxypyruvate <=> O-phospho-L-serine + 2-oxoglutarate (EC 2.6.1.52; PSERTRANSAM-RXN)
   enzyme: phosphoserine transaminase, encoded by Zm00021ab004750
3. O-phospho-L-serine + H2O => L-serine + phosphate (EC 3.1.3.3; RXN0-5114; location: periplasm (sensu Gram-negative Bacteria), cytosol)
   enzyme: phosphoserine phosphatase, encoded by Zm00021ab037500, Zm00021ab038330, Zm00021ab091430, Zm00021ab168160, Zm00021ab199010, Zm00021ab270790, Zm00021ab287600, Zm00021ab311210, Zm00021ab361080, Zm00021ab385750, Zm00021ab423710, Zm00021ab425930

Genes (18): Zm00021ab040840, Zm00021ab068510, Zm00021ab097560, Zm00021ab395610, Zm00021ab440150, Zm00021ab004750, Zm00021ab037500, Zm00021ab038330, Zm00021ab091430, Zm00021ab168160, Zm00021ab199010, Zm00021ab270790, Zm00021ab287600, Zm00021ab311210, Zm00021ab361080, Zm00021ab385750, Zm00021ab423710, Zm00021ab425930
